Organism: Ferruginivarius sediminum. Proteins placed by automatic annotation (unreviewed entries).

Sub-pathway: CMP-3-deoxy-D-manno-octulosonate from 3-deoxy-D-manno-octulosonate and CTP
Step 1 of 1: 3-deoxy-manno-octulosonate cytidylyltransferase (EC 2.7.7.38). Genes: kdsB (DRB17_16780, A0A369T8M9)
  3-deoxy-alpha-D-manno-oct-2-ulosonate + CTP = CMP-3-deoxy-beta-D-manno-octulosonate + diphosphate [RHEA:23448]

Pathway: CMP-3-deoxy-D-manno-octulosonate biosynthesis (nucleotide-sugar biosynthesis) in Ferruginivarius sediminum.
